Gibberellin biosynthesis II (early C-3 hydroxylation)

Organism: Zoysia japonica
Source: Plant Reactome R-ZJA-1119377; GO: gibberellin biosynthetic process (GO:0009686)

Inferred computationally, by protein orthology, from the curated rice pathway; names of forms and residue numbers follow that pathway's proteins.

Part of: Hormone signaling, transport, and metabolism

Steps in order:

Step 1: GA14+O2+alpha-ketoglutarate->GA37+CO2+succinate
Inputs: GA14 + O2 + 2OG
Outputs: GA37 + CO2 + SUCCA
Location: cytosol
Where:
  GA14 = gibberellin A14
  2OG = 2-oxoglutarate(2-)
  GA37 = gibberellin A37
  SUCCA = succinate(2-)
Next: step 2

Step 2: GA37+alpha-ketoglutarate+O2->GA36+succinate+CO2+H2O
Inputs: GA37 + 2OG + O2
Outputs: GA36 + SUCCA + CO2 + H2O
Location: cytosol
Where:
  GA36 = gibberellin A36
Next: step 3

Step 3: GA36+O2+alpha-ketoglutarate->GA4+succinate+CO2
Inputs: GA36 + O2 + 2OG
Outputs: GA4 + SUCCA + CO2
Location: cytosol
Where:
  GA4 = gibberellin A4